Biosynthesis of various plant secondary metabolites - Swingsia samuiensis
KEGG pathway ssam00999
Organism: Swingsia samuiensis (Prokaryotes > Bacteria > Alphaproteobacteria > Swingsia)
Derived from the reference map by orthology, which does not show that the pathway is active here.
Class: Metabolism > Biosynthesis of other secondary metabolites

Reactions:
L-Methionine => S-Adenosyl-L-methionine. Orthophosphate + Diphosphate + S-Adenosyl-L-methionine <=> ATP + L-Methionine + H2O (R00177, EC 2.5.1.6). Catalysed by S-adenosylmethionine synthetase: E3D00_05125.
cis-beta-D-Glucosyl-2-hydroxycinnamate => cis-2-Hydroxycinnamate. cis-beta-D-Glucosyl-2-hydroxycinnamate + H2O <=> cis-2-Hydroxycinnamate + D-Glucose (R04998, EC 3.2.1.21). Catalysed by beta-glucosidase: E3D00_03470.
3-Dehydroshikimate => 3,5-Dehydroshikimate. 3-Dehydroshikimate + NADP+ <=> 3,5-Dehydroshikimate + NADPH + H+ (R12885, EC 1.1.1.25). Catalysed by shikimate dehydrogenase: E3D00_08720.
